Organism: Odontophorus gujanensis. Proteins placed by automatic annotation (unreviewed entries).

Member: leukotriene-A4 hydrolase (EC 3.3.2.6). Genes: Lta4h (ODOGUJ_R12308, A0A7K9Y977)
  leukotriene A4 + H2O = leukotriene B4 [RHEA:22324]

Pathway: leukotriene B4 biosynthesis (lipid metabolism) in Odontophorus gujanensis.
